Leukotriene B4 biosynthesis in Balearica regulorum gibbericeps

Class: Lipid metabolism. Proteins placed by automatic annotation (unreviewed entries).

Member: leukotriene-A4 hydrolase (EC 3.3.2.6). Genes: N312_07578 (A0A087VGQ9)
  leukotriene A4 + H2O = leukotriene B4 [RHEA:22324]
